Tropane, piperidine and pyridine alkaloid biosynthesis in Acinetobacter sp. (strain ADP1)
Subsystem of Path2Models BMID000000140771, a genome-scale metabolic model of Acinetobacter sp. (strain ADP1). It holds 2 reactions and 6 genes.
The model assigns no subsystems; reactions are grouped by the KEGG pathway of their KEGG reaction, so a group may be only a fragment of its pathway. Arrows are two-way because the pipeline did not curate directions.

- 2-oxoglutarate + L-phenylalanine ⇌ keto-phenylpyruvate + L-glutamate in the intracellular. L-Phenylalanine:2-oxoglutarate aminotransferase (EC 2.6.1.1, 2.6.1.24, 2.6.1.42, 2.6.1.5, 2.6.1.57, 2.6.1.58, 2.6.1.60, 2.6.1.7, 2.6.1.9), encoded by ACIAD_RS00525 [ACIAD0112] or hisC [ACIAD0664] or ACIAD_RS11695 [ACIAD2574] or MetaCyc_GJVV_1925_MONOMER or MetaCyc_GJVV_2396_MONOMER or MetaCyc_GJVV_110_MONOMER.
- pyruvate + L-phenylalanine ⇌ keto-phenylpyruvate + L-alanine zwitterion in the intracellular. L-phenylalanine:pyruvate aminotransferase (EC 2.6.1.58), encoded by ACIAD_RS00525 [ACIAD0112] or hisC [ACIAD0664] or ACIAD_RS11695 [ACIAD2574].

Genes: ACIAD_RS00525, hisC, ACIAD_RS11695, MetaCyc_GJVV_1925_MONOMER, MetaCyc_GJVV_2396_MONOMER, MetaCyc_GJVV_110_MONOMER